One subsystem of ihGlycopastoris (YeastsModels), a genome-scale metabolic model of Komagataella phaffii GS115: 3 reactions and 2 genes.

reaction | equation | compartment | EC | gene rule | PMID
3-(indol-3-yl)pyruvate carboxy-lyase | Phenylpyruvate_C9H8O3 → CO2_CO2 + Phenylacetaldehyde_C8H8O | cytosol | - | (PAS_chr3_0095) or (PAS_chr4_0314) | -
Phenylacetaldehyde:NAD+ oxidoreductase | H2O_H2O + NAD+_C21H27N7O14P2 + Phenylacetaldehyde_C8H8O → NADH_C21H29N7O14P2 + H+_H + Phenylacetic acid_C8H8O2 | cytosol | - | - | -
unclear reaction | Phenylacetic acid_C8H8O2 → 4-Hydroxyphenylacetate_C8H8O3 | cytosol | - | - | -

Subsystem: Phenylalanine metabolism